DNA replication in Boletus reticuloceps

Class: Genetic information processing. Proteins placed by automatic annotation (unreviewed entries).

Member: ribonucleoside-diphosphate reductase (EC 1.17.4.1). Genes: JVT61DRAFT_1038 (A0A8I2YRX3)
  a 2'-deoxyribonucleoside 5'-diphosphate + [thioredoxin]-disulfide + H2O = a ribonucleoside 5'-diphosphate + [thioredoxin]-dithiol [RHEA:23252]
